7-cyano-7-deazaguanine biosynthesis in Sphingobium wenxiniae LL03

Class: Purine metabolism. Proteins placed by automatic annotation (unreviewed entries).

Member: 7-carboxy-7-deazaguanine synthase (EC 4.3.99.3). Genes: queE (L485_10545, T0HVF2)
  6-carboxy-5,6,7,8-tetrahydropterin + H(+) = 7-carboxy-7-carbaguanine + NH4(+) [RHEA:27974]
Member: 7-cyano-7-deazaguanine synthase (EC 6.3.4.20). Genes: queC (L485_10540, T0GN84)
  7-carboxy-7-carbaguanine + NH4(+) + 2 ATP = 7-cyano-7-carbaguanine + 2 AMP + 2 diphosphate + 2 H(+) [RHEA:27982]
